A KEGG organism pathway
Organism: Streptomyces gardneri (Prokaryotes > Bacteria > Actinomycetota > Streptomyces)
The steps and any description are KEGG's general ones. This genome's genes are matched to them by orthology.

Genes
  H4W23_14030: Rne/Rng family ribonuclease [K08300; EC 3.1.26.12]
  eno (H4W23_39170): phosphopyruvate hydratase [K01689; EC 4.2.1.11]
  eno (H4W23_16395): phosphopyruvate hydratase [K01689; EC 4.2.1.11]
  H4W23_29140: polyribonucleotide nucleotidyltransferase [K00962; EC 2.7.7.8]
  H4W23_29625: RecQ family ATP-dependent DNA helicase [K03654; EC 5.6.2.4]
  recQ (H4W23_33495): DNA helicase RecQ [K03654; EC 5.6.2.4]
  rho (H4W23_27375): transcription termination factor Rho [K03628]
  H4W23_29180: ribonuclease J [K12574; EC 3.1.-.-]
  dnaK (H4W23_19260): molecular chaperone DnaK [K04043]
  groL (H4W23_22405): chaperonin GroEL [K04077; EC 5.6.1.7]
  groL (H4W23_24505): chaperonin GroEL [K04077; EC 5.6.1.7]
  H4W23_21690: RNA degradosome polyphosphate kinase [K00937; EC 2.7.4.1]
  ppk2 (H4W23_34520): polyphosphate kinase 2 [K22468; EC 2.7.4.34]
  H4W23_20420: CCA tRNA nucleotidyltransferase [K00970; EC 2.7.7.19]

The pathway described above: RNA degradation - Streptomyces gardneri
KEGG pathway sgx03018
Class: Genetic Information Processing > Folding, sorting and degradation
